DNA replication in Streptomyces boncukensis

Class: Genetic information processing. Proteins placed by automatic annotation (unreviewed entries).

Member: ribonucleoside-diphosphate reductase (EC 1.17.4.1). Genes: G5C65_03145 (A0A6G4WQ23), G5C65_03150 (A0A6G4WRW0)
  a 2'-deoxyribonucleoside 5'-diphosphate + [thioredoxin]-disulfide + H2O = a ribonucleoside 5'-diphosphate + [thioredoxin]-dithiol [RHEA:23252]
